Organism: Spirodela polyrhiza
Source: MapMan bin assignment (PLAZA 5.0)

Genes assigned to this bin (1):
- Spipo4G0004000

MapMan bin: Lipid metabolism > lipid droplet-associated activities > associated factor (LDIP)
Identifier: 5.9.6
Parent bin: Lipid metabolism > lipid droplet-associated activities
